Sesquiterpenoid and triterpenoid biosynthesis - Metabacillus sediminilitoris
KEGG pathway msem00909
Organism: Metabacillus sediminilitoris (Prokaryotes > Bacteria > Bacilli > Metabacillus)
The steps and any description are KEGG's general ones. This genome's genes are matched to them by orthology.
Class: Metabolism > Metabolism of terpenoids and polyketides

Sesquiterpenoids (C15 terpenoids) are a group of terpenoids consisting of three isoprene units. They are derive from farnesyl diphosphate (FPP) and can be cyclized to produce various skeletal structures. Sesquiterpenoid biosynthesis begins with the loss of diphosphate from FPP under the action of sesquiterpene synthesis enzymes, generating an allylic cation that is highly susceptible to intramolecular attacks. Cyclization of the farnesyl cation may take place onto either of the remaining double bonds with the result that 6-, 10-, or 11-membered rings may be formed. Many sesquiterpenoids have been isolated from plants, fungi, marine organisms, and Streptomyces species. This map shows a few examples of acyclic and cyclic sesquiterpenoids.

Reactions:
* trans,trans-Farnesyl diphosphate => Presqualene diphosphate. 2 trans,trans-Farnesyl diphosphate <=> Diphosphate + Presqualene diphosphate (R00702, EC 2.5.1.21). Catalysed by farnesyl-diphosphate farnesyltransferase: GMB29_18830.
* Presqualene diphosphate => Squalene. Presqualene diphosphate + NADPH + H+ <=> Diphosphate + Squalene + NADP+ (R02872, EC 2.5.1.21). Catalysed by farnesyl-diphosphate farnesyltransferase: GMB29_18830.
